Pathway: beta-Alanine metabolism - Erigeron canadensis (horseweed)
KEGG pathway ecad00410
Organism: Erigeron canadensis (horseweed) (Eukaryotes > Plants > Eudicots > Daisy family)
Genes are placed on KEGG's reference pathway by orthology. The organism may not use every step.
Class: Metabolism > Metabolism of other amino acids

## Pyrimidine degradation, uracil => beta-alanine, thymine => 3-aminoisobutanoate (module M00046, complete in this genome)
1) Uracil <=> 5,6-Dihydrouracil. 5,6-Dihydrouracil + NADP+ <=> Uracil + NADPH + H+ (R00978, EC 1.3.1.2). Catalysed by dihydropyrimidine dehydrogenase (NADP+): 122586935.
2) 5,6-Dihydrouracil <=> 3-Ureidopropionate. 5,6-Dihydrouracil + H2O <=> 3-Ureidopropionate (R02269, EC 3.5.2.2). Catalysed by dihydropyrimidinase: 122600500.
3) 3-Ureidopropionate <=> beta-Alanine. 3-Ureidopropionate + H2O <=> beta-Alanine + CO2 + Ammonia (R00905, EC 3.5.1.6). Catalysed by beta-ureidopropionase: 122595609.
4) New starting compound: Thymine => (R)-5,6-Dihydrothymine. (R)-5,6-Dihydrothymine + NADP+ <=> Thymine + NADPH + H+ (R01415, EC 1.3.1.2). Catalysed by dihydropyrimidine dehydrogenase (NADP+): 122586935.
5) (R)-5,6-Dihydrothymine => (R)-3-Ureidoisobutyrate. (R)-5,6-Dihydrothymine + H2O <=> (R)-3-Ureidoisobutyrate (R03055, EC 3.5.2.2). Catalysed by dihydropyrimidinase: 122600500.
6) (R)-3-Ureidoisobutyrate => (R)-3-Amino-2-methylpropanoate. (R)-3-Ureidoisobutyrate + H2O <=> (R)-3-Amino-2-methylpropanoate + CO2 + Ammonia (R04666, EC 3.5.1.6). Catalysed by beta-ureidopropionase: 122595609.

## Malonate semialdehyde pathway, propanoyl-CoA => acetyl-CoA (module M00013, partly present)
1) Propanoyl-CoA <=> Propenoyl-CoA. Propanoyl-CoA + Oxygen <=> Propenoyl-CoA + Hydrogen peroxide (R12356, EC 1.3.3.6). Catalysed by acyl-CoA oxidase: 122587181, 122591147, 122592985, 122595919, 122597286, 122600649, 122604346.
2) Propenoyl-CoA <=> 3-Hydroxypropionyl-CoA. 3-Hydroxypropionyl-CoA <=> Propenoyl-CoA + H2O (R03045, EC 4.2.1.17). Catalysed by enoyl-CoA hydratase: 122587354.
3) 3-Hydroxypropionyl-CoA <=> 3-Hydroxypropanoate. 3-Hydroxypropanoate + CoA <=> 3-Hydroxypropionyl-CoA + H2O (R03158, EC 3.1.2.4). Catalysed by 3-hydroxyisobutyryl-CoA hydrolase: 122591153, 122593300, 122597558, 122597619, 122599054, 122600020, 122600062, 122601089, 122601898, 122605251.
4) 3-Hydroxypropanoate <=> 3-Oxopropanoate. 3-Hydroxypropanoate + NAD+ <=> 3-Oxopropanoate + NADH + H+ (R01608, EC 1.1.1.59). Catalysed by 3-hydroxyisobutyrate/3-hydroxypropionate dehydrogenase: 122582265.
5) 3-Oxopropanoate => Acetyl-CoA. 3-Oxopropanoate + CoA + NAD+ <=> Acetyl-CoA + CO2 + NADH + H+ (R00705, EC 1.2.1.18, 1.2.1.27). Catalysed by malonate-semialdehyde dehydrogenase (acetylating) / methylmalonate-semialdehyde dehydrogenase: 122593035, 122595835. Alternatively: 3-Oxopropanoate + CoA + NADP+ <=> Acetyl-CoA + CO2 + NADPH + H+ (R00706, EC 1.2.1.18). Catalysed by malonate-semialdehyde dehydrogenase (acetylating) / methylmalonate-semialdehyde dehydrogenase: 122593035, 122595835.

## Further reactions
* beta-Alanine => Pantothenate. ATP + (R)-Pantoate + beta-Alanine <=> AMP + Diphosphate + Pantothenate (R02473, EC 6.3.2.1). Catalysed by pantoate--beta-alanine ligase: 122593003.
* L-Aspartate => beta-Alanine. L-Aspartate <=> beta-Alanine + CO2 (R00489, EC 4.1.1.15). Catalysed by glutamate decarboxylase: 122603422, 122605190.
* Malonyl-CoA => Acetyl-CoA. Malonyl-CoA <=> Acetyl-CoA + CO2 (R00233, EC 4.1.1.9). Catalysed by malonyl-CoA decarboxylase: 122581179.
* Spermine => Spermidine + 3-Aminopropanal. Spermine + Oxygen + H2O <=> Spermidine + 3-Aminopropanal + Hydrogen peroxide (R09076, EC 1.5.3.16, 1.5.3.17). Catalysed by spermine oxidase: 122598275, 122599716; polyamine oxidase: 122582065; polyamine oxidase: 122579583, 122587045, 122595094.
* 3-Aminopropanal => beta-Alanine. 3-Aminopropanal + NAD+ + H2O <=> beta-Alanine + NADH + H+ (R00904, EC 1.2.1.3). Catalysed by aldehyde dehydrogenase (NAD+): 122586897, 122587403, 122603686, 122603800, 122606729, 122608660, 122611263; aldehyde dehydrogenase family 7 member A1: 122595135.
* Spermidine => 1,3-Diaminopropane + 4-Aminobutyraldehyde. Spermidine + Oxygen + H2O <=> 1,3-Diaminopropane + 4-Aminobutyraldehyde + Hydrogen peroxide (R01914, EC 1.5.3.14). Catalysed by polyamine oxidase: 122582065.
* 4-Aminobutyraldehyde => 4-Aminobutanoate. 4-Aminobutyraldehyde + NAD+ + H2O <=> 4-Aminobutanoate + NADH + H+ (R02549, EC 1.2.1.3). Catalysed by aldehyde dehydrogenase (NAD+): 122586897, 122587403, 122603686, 122603800, 122606729, 122608660, 122611263; aldehyde dehydrogenase family 7 member A1: 122595135.
* 1,3-Diaminopropane => 3-Aminopropanal. 1,3-Diaminopropane + Oxygen + H2O <=> 3-Aminopropanal + Ammonia + Hydrogen peroxide (R03139, EC 1.4.3.21). Catalysed by primary-amine oxidase: 122585778, 122588607, 122598555, 122598866, 122600191.
* Spermidine => 3-Aminopropanal. Spermidine + Oxygen + H2O <=> Putrescine + 3-Aminopropanal + Hydrogen peroxide (R09077, EC 1.5.3.17). Catalysed by polyamine oxidase: 122579583, 122587045, 122595094.

## Compounds on the reference map, across all species
Acetyl-CoA; L-Aspartate; Malonyl-CoA; beta-Alanine; Propanoyl-CoA; Uracil; L-Histidine; 3-Oxopropanoate; Spermidine; 4-Aminobutanoate; Malonate; Carnosine; 5,6-Dihydrouracil; 4-Aminobutyraldehyde; Spermine; Propynoate; Pantothenate; Propenoyl-CoA; 1,3-Diaminopropane; 3-Hydroxypropanoate; N-Acetyl-beta-alanine; beta-Alanyl-N(pi)-methyl-L-histidine; beta-Alanyl-CoA; 3-Ureidopropionate; D-4'-Phosphopantothenate; Quinolinate; beta-Alanyl-L-arginine; beta-Alanyl-L-lysine; 3-Aminopropanal; 3-Hydroxypropionyl-CoA; beta-Nitropropanoate; 3-Aminopropiononitrile

## Modules complete in this genome
* Pyrimidine degradation, uracil => beta-alanine, thymine => 3-aminoisobutanoate (M00046)

## Related pathways
* Fatty acid biosynthesis; Pyrimidine metabolism; Alanine, aspartate and glutamate metabolism; Arginine and proline metabolism; Cyanoamino acid metabolism; Propanoate metabolism; Pantothenate and CoA biosynthesis
